KBase model GCF_000263735.1, a genome-scale metabolic model of Pyrococcus sp. ST04: subsystems with one or two reactions
The model file names no subsystems; reactions are grouped by the subsystem or pathway that their identifiers have in BiGG, VMH, KEGG or MetaCyc, so a group may be only a fragment of its pathway.

1. 2-phenylacetamide amidohydrolase, EC 3.5.1.4
   H2O + H+ + 2-Phenylacetamide <-> NH3 + PACT  (cytosol)
   Genes: PY04_RS05810
2. L-Phenylalanine:2-oxoglutarate aminotransferase, EC 2.6.1.1, 2.6.1.5, 2.6.1.57
   2-Oxoglutarate + L-Phenylalanine <-> L-Glutamate + Phenylpyruvate  (cytosol)
   Genes: (PY04_RS06355 and PY04_RS08445) or hisC or PY04_RS01435
Subsystem: Phenylalanine metabolism

1. Lactose galactohydrolase, EC 3.2.1.108, 3.2.1.23
   H2O + LACT <-> D-Glucose + Galactose  (cytosol)
   Genes: glmA and bgaS
Subsystem: Alternate Carbon Metabolism

1. diphosphate phosphohydrolase, EC 3.6.1.1
   H2O + PPi -> 2 Phosphate + H+  (cytosol)
   Genes: PY04_RS02130
Subsystem: (aminomethyl)phosphonate degradation

1. 5-Oxopent-3-ene-1,2,5-tricarboxylate carboxy-lyase, EC 4.1.1.68
   H+ + 5-Carboxy-2-oxohept-3-enedioate -> CO2 + 2-Hydroxyhepta-2,4-dienedioate  (cytosol)
   Genes: PY04_RS05805
2. rxn02885, EC 5.3.2.M1, 5.3.3.-
   2-Hydroxyhepta-2,4-dienedioate -> 2-Oxohept-3-enedioate  (cytosol)
   Genes: PY04_RS05805
Subsystem: Tyrosine metabolism

1. Na+/Proline-L symporter
   L-Proline [extracellular space] + Na+ [extracellular space] <-> L-Proline [cytosol] + Na+ [cytosol]
   Genes: PY04_RS05135
2. calcium transport in/out via proton antiporter, EC 2.A.19.-.-
   Ca2+ [extracellular space] + H+ [cytosol] -> Ca2+ [cytosol] + H+ [extracellular space]
Subsystem: Transport, extracellular

1. O3-acetyl-L-serine:thiosulfate 2-amino-2-carboxyethyltransferase (reducing, L-cysteine-forming), EC 2.5.1.47, 2.5.1.49
   H2S2O3 + O-Acetyl-L-serine + trdrd -> Acetate + H+ + Sulfite + L-Cysteine + trdox  (cytosol)
   Genes: PY04_RS09105
Subsystem: Cysteine Metabolism

1. H2Ot5
   H2O [cytosol] -> H2O [extracellular space]
2. GLUt2
   L-Glutamate [extracellular space] + H+ [extracellular space] <-> L-Glutamate [cytosol] + H+ [cytosol]
   Genes: PY04_RS06725
Subsystem: Transport, Vacuolar

1. dihydroorotic acid (menaquinone-8), EC 1.3.3.1
   S-Dihydroorotate + Menaquinone 8 -> Orotate + Menaquinol 8  (cytosol)
   Genes: PY04_RS01795 and PY04_RS05165 and PY04_RS07380
Subsystem: Purine and Pyrimidine Biosynthesis

1. (S)-methylmalonyl-CoA carboxy-lyase (propanoyl-CoA-forming), EC 4.1.1.41, 4.1.1.94, 7.2.4.3
   H+ + D-methylmalonyl-CoA -> CO2 + Propionyl-CoA  (cytosol)
   Genes: PY04_RS03965 or mmdA
2. Propanoate:CoA ligase (ADP-forming), EC 6.2.1.13
   ATP + CoA + Propionate <-> ADP + Phosphate + Propionyl-CoA  (cytosol)
   Genes: PY04_RS08980 and PY04_RS08985 and acdAI and acdBI and acdAII
Subsystem: Propanoate metabolism

1. Undecaprenyl-diphospho-N-acetylmuramoyl-(N-acetylglucosamine)-, EC 6.3.1.2
   ATP + NH3 + Undecaprenyl-diphospho-N-acetylmuramoyl-(N-acetylglucosamine)-L-alanyl-D-glutamyl-L-lysyl-D-alanyl-D-alanine -> ADP + Phosphate + H+ + Undecaprenyl-diphospho-N-acetylmuramoyl-(N-acetylglucosamine)-L-alanyl-D-glutaminyl-L-lysyl-D-alanyl-D-alanine  (cytosol)
   Genes: glnA
Subsystem: Peptidoglycan Metabolism

1. Acylamide aminohydrolase, EC 3.5.1.4
   H2O + Benzamide -> NH3 + Benzoate  (cytosol)
   Genes: PY04_RS05810
Subsystem: Aminobenzoate degradation

1. acetyl-CoA:acetoacetyl-CoA C-acetyltransferase (thioester-hydrolysing, carboxymethyl-forming), EC 2.3.3.10, 4.1.3.5
   H2O + Acetyl-CoA + Acetoacetyl-CoA -> CoA + H+ + HMG-CoA  (cytosol)
   Genes: PY04_RS05665
Subsystem: Synthesis and degradation of ketone bodies

1. UTP:alpha-D-glucose-1-phosphate uridylyltransferase, EC 2.7.7.9
   UTP + Glucose-1-phosphate <-> PPi + UDP-glucose  (cytosol)
   Genes: galU
Subsystem: Pentose and glucuronate interconversions

1. ATP:lipoate adenylyltransferase, EC 2.7.7.63
   ATP + Lipoate <-> PPi + Lipoyl-AMP  (cytosol)
   Genes: PY04_RS07210
Subsystem: Lipoic acid metabolism

1. (1R,2S)-1-hydroxybutane-1,2,4-tricarboxylate:NAD+ oxidoreductase (decarboxylating), EC 1.1.1.155, 1.1.1.87
   NAD + Homoisocitrate <-> NADH + H+ + Oxaloglutarate  (cytosol)
   Genes: PY04_RS08570
2. diaminopimelate dehydrogenase
   NADPH + NH3 + 2 H+ + tetrahydrodipicolinate -> NADP + meso-2,6-Diaminopimelate  (cytosol)
Subsystem: Threonine and Lysine Metabolism

1. GTP 7,8-8,9-dihydrolase, EC 3.5.4.16
   H2O + GTP -> Formate + H+ + 7,8-Dihydroneopterin 3'-triphosphate  (cytosol)
   Genes: PY04_RS08955
2. 1,4-dihydroxy-2-naphthoate octaprenyltransferase, EC 2.5.1.74
   1-4-Dihydroxy-2-naphthoate + Farnesylfarnesylgeraniol -> CO2 + PPi + 2-Demethylmenaquinol 8  (cytosol)
Subsystem: superpathway of chorismate metabolism

1. Choline sulfate sulfohydrolase, EC 3.1.6.6
   H2O + Choline sulfate -> Sulfate + H+ + Choline  (cytosol)
   Genes: PY04_RS02550 and PY04_RS02535 and PY04_RS02410 and PY04_RS02415
Subsystem: choline-O-sulfate degradation

1. 6-Amino-2-oxohexanoate cyclation
   2-Oxo-6-aminocaproate -> H2O + H+ + delta1-Piperideine-2-carboxylate  (cytosol)
Subsystem: Lysine degradation

1. UDPglucose 4-epimerase, EC 5.1.3.2
   UDP-glucose <-> UDP-galactose  (cytosol)
   Genes: PY04_RS08730 and PY04_RS02725
Subsystem: Galactose metabolism

1. NADH dehydrogenase (ubiquinone-8 & 3.5 protons), EC 1.6.5.3
   NADH [cytosol] + 4.5 H+ [cytosol] + Ubiquinone-8 [cytosol] <-> NAD [cytosol] + 3.5 H+ [extracellular space] + Ubiquinol-8 [cytosol]
   Genes: cdr or (PY04_RS06830 and PY04_RS06815 and PY04_RS06835 and nuoI and PY04_RS06820 and PY04_RS06825 and PY04_RS06840)
Subsystem: Oxidoreduction of electron transfer metabolites

1. L-cysteinylglycine dipeptidase, EC 3.4.11.1, 3.4.11.2, 3.4.11.23
   H2O + Cys-Gly <-> Glycine + L-Cysteine  (cytosol)
   Genes: map or pepQ or PY04_RS01565 or PY04_RS01565
2. glutathione gamma-glutamylaminopeptidase, EC 2.3.2.2, 3.4.19.13
   L-Glutamate + Cys-Gly -> H2O + GSH  (cytosol)
Subsystem: Glutathione metabolism

1. O-Phospho-4-hydroxy-L-threonine phospho-lyase (adding water), EC 4.2.3.1
   H2O + 4-(Phosphonooxy)-threonine -> Phosphate + 4-Hydroxy-L-threonine  (cytosol)
   Genes: thrC and PY04_RS07040 and PY04_RS07950
2. Pyridoxal 5-phosphate synthase
   L-Glutamine + Glyceraldehyde3-phosphate + D-Ribulose5-phosphate -> 3 H2O + Phosphate + Pyridoxal phosphate + L-Glutamate + H+  (cytosol)
   Genes: pdxT or pdxS
Subsystem: Vitamin B6 metabolism

1. glycerol:NAD+ 2-oxidoreductase, EC 1.1.1.6
   NADH + H+ + Glycerone -> NAD + Glycerol  (cytosol)
2. ATP:glycerol 3-phosphotransferase, EC 2.7.1.30
   ATP + Glycerol <-> ADP + H+ + Glycerol-3-phosphate  (cytosol)
   Genes: glpK
Subsystem: Glycerolipid metabolism

1. D-Fructose 6-phosphate:D-glyceraldehyde-3-phosphate glycolaldehyde transferase, EC 2.2.1.1
   D-fructose-6-phosphate + Glyceraldehyde3-phosphate <-> D-Xylulose5-phosphate + D-Erythrose4-phosphate  (cytosol)
   Genes: PY04_RS08525 or PY04_RS08530
Subsystem: Carbon fixation in photosynthetic organisms

1. O-Succinyl-L-homoserine succinate-lyase (adding cysteine), EC 2.5.1.48
   Succinate + H+ + Cystathionine <-> L-Cysteine + O-Succinyl-L-homoserine  (cytosol)
   Genes: PY04_RS04700
Subsystem: Methionine and cysteine metabolism

1. 2-oxoglutarate synthase (rev), EC 1.2.7.3
   CO2 + H+ + Succinyl-CoA + Reducedferredoxin <-> CoA + 2-Oxoglutarate + Oxidizedferredoxin  (cytosol)
   Genes: (PY04_RS08120 and PY04_RS08135) or (PY04_RS08125 and PY04_RS08110) or (PY04_RS08115 and PY04_RS08130) or PY04_RS08140
Subsystem: Central Metabolism

1. potassium transport out via proton antiport, EC 2.A.37.-.-
   H+ [extracellular space] + K+ [cytosol] <-> H+ [cytosol] + K+ [extracellular space]
   Genes: PY04_RS09095 or (PY04_RS01715 and PY04_RS01070)
Subsystem: Channel-type facilitator

1. AMID5, EC 3.5.1.4
   H2O + Acrylamide -> NH3 + Acrylate  (cytosol)
   Genes: PY04_RS05810
Subsystem: Styrene degradation

1. adenylate kinase (Inorganic triphosphate)
   AMP + Triphosphate <-> ADP + PPi  (cytosol)
   Genes: PY04_RS06105
Subsystem: Nucleotide Metabolism

1. arsenite transporter via uniport
   Arsenite [cytosol] <-> Arsenite [extracellular space]
   Genes: PY04_RS02095 and PY04_RS08245
Subsystem: arsenic detoxification (mammals)

1. (S)-dihydroorotate:quinone oxidoreductase, EC 1.3.3.1, 1.3.5.2
   S-Dihydroorotate + Ubiquinone-8 -> Orotate + Ubiquinol-8  (cytosol)
   Genes: PY04_RS01795 and PY04_RS05165 and PY04_RS07380
Subsystem: superpathway of histidine, purine, and pyrimidine biosynthesis

1. Indole-3-acetamide amidohydrolase, EC 3.5.1.4
   H2O + Indole-3-acetamide -> NH3 + Indoleacetate  (cytosol)
   Genes: PY04_RS05810
Subsystem: Tryptophan metabolism

1. glycinamide ribonucleotide transformylase, EC 2.1.2.-
   ATP + Formate + GAR -> ADP + Phosphate + H+ + N-Formyl-GAR  (cytosol)
   Genes: purT
Subsystem: superpathway of purine nucleotides de novo biosynthesis II

1. stearoyl-CoA desaturase (n-C18:0CoA -> n-C18:1CoA)
   2 H2O + NADP + Octadecenoyl-CoA -> NADPH + O2 + 2 H+ + strcoa  (cytosol)
2. Fatty acid oxidation (n-C16:1)
   7 H2O + ATP + 7 NAD + 8 CoA + 6 FAD + hexadecenoate -> 7 NADH + PPi + AMP + 8 Acetyl-CoA + 2 H+ + 6 FADH2  (cytosol)
Subsystem: Fatty Acid Metabolism

1. L-aspartate 1-carboxy-lyase (beta-alanine-forming), EC 4.1.1.11, 4.1.1.15
   L-Aspartate + H+ -> CO2 + beta-Alanine  (cytosol)
2. (R)-Pantoate:beta-alanine ligase (AMP-forming), EC 6.3.2.1
   ATP + beta-Alanine + Pantoate -> PPi + AMP + 2 H+ + PAN  (cytosol)
Subsystem: beta-Alanine metabolism

1. GTP diphosphohydrolase
   2 Phosphate + 3 H+ + GMP -> 2 H2O + GTP  (cytosol)
Subsystem: Nucleotide Salvage Pathway

1. rxn07760, EC 1.13.12.-
   H2O + NADP + Formaldehyde + XAN -> NADPH + O2 + H+ + 1-Methylxanthine  (cytosol)
2. rxn07766, EC 1.13.12.-
   H2O + NADP + Formaldehyde + 1-Methylxanthine -> NADPH + O2 + H+ + Theophylline  (cytosol)
Subsystem: Caffeine metabolism

1. heptosyltransferase I (LPS core synthesis), EC 2.4.-.-
   3 H+ + kdo2-lipid a + ADP-L-glycero-D-manno-heptose -> ADP + heptosyl-kdo2-lipidA  (cytosol)
2. heptosyltransferase II (LPS core synthesis), EC 2.-.-.-
   ADP-L-glycero-D-manno-heptose + heptosyl-kdo2-lipidA -> ADP + heptosyl-heptosyl-kdo2-lipidA  (cytosol)
Subsystem: Lipid A-core biosynthesis (E. coli K-12)

1. acyl-CoA:sn-glycerol-3-phosphate 1-O-acyltransferase, EC 2.3.1.15
   Glycerol-3-phosphate + strcoa -> CoA + 1-octadecanoyl-sn-glycerol 3-phosphate  (cytosol)
Subsystem: superpathway of phospholipid biosynthesis I (bacteria)

1. 3-isopropylmalate dehydrogenase
   NAD + 2-Isopropylmalate -> NADH + CO2 + 4MOP  (cytosol)
Subsystem: Valine, leucine, and isoleucine metabolism

1. 4-methyl-2-oxopentanoate:NAD+ oxidoreductase (CoA-mehtylpropanoylating), EC 1.2.1.25
   NAD + CoA + 4MOP -> NADH + CO2 + Isovaleryl-CoA  (cytosol)
Subsystem: L-leucine degradation I

1. b-ketoacyl synthetase (n-C18:1)
   7 H2O + 15 NADP + 9 CoA + 8 CO2 + octadecenoate -> 15 NADPH + Acetyl-CoA + 22 H+ + 8 Malonyl-CoA  (cytosol)
2. Fatty acid biosynthesis (n-C18:0)
   8 H2O + 16 NADP + 7 CO2 + 7 ACP + Octadecanoyl-ACP -> 16 NADPH + 15 H+ + Acetoacetyl-ACP + 7 Malonyl-acyl-carrierprotein-  (cytosol)
Subsystem: Fatty acid synthesis

1. (S)-3-methyl-2-oxopentanoate:NAD+ 2-oxidoreductase (CoA-methylbutanoylating), EC 1.2.1.-, 1.2.1.25
   NAD + CoA + 3MOP -> NADH + CO2 + 2-Methylbutyryl-CoA  (cytosol)
Subsystem: L-isoleucine degradation I

1. 4-Hydroxybenzaldehyde:NADP+ oxidoreductase, EC 1.2.1.7
   H2O + NADP + p-Hydroxybenzaldehyde -> NADPH + 2 H+ + 4-Hydroxybenzoate  (cytosol)
Subsystem: Toluene degradation

1. D-AlanineD-Alanine ligase (ADP-forming), EC 6.3.2.4
   ATP + 2 D-Alanine -> ADP + Phosphate + H+ + Ala-Ala  (cytosol)
Subsystem: D-Alanine metabolism

1. ATP diphosphohydrolase (phosphate-forming), EC 3.6.1.5
   2 Phosphate + 3 H+ + UMP -> 2 H2O + UTP  (cytosol)
Subsystem: UTP and CTP dephosphorylation II

1. L-Aspartate-4-semialdehyde hydro-lyase (adding pyruvate and cyclizing), EC 4.2.1.52
   Pyruvate + L-Aspartate4-semialdehyde -> 2 H2O + H+ + Dihydrodipicolinate  (cytosol)
Subsystem: L-lysine biosynthesis I

1. Formaldehyde:NAD+ oxidoreductase, EC 1.2.1.46
   H2O + NAD + Formaldehyde -> NADH + Formate + 2 H+  (cytosol)
Subsystem: Chloroalkane and chloroalkene degradation

1. trans-hexaprenyltranstransferase, EC 2.5.1.-, 2.5.1.30
   Isopentenyldiphosphate + all-trans-Hexaprenyl diphosphate -> PPi + H+ + all-trans-Heptaprenyl diphosphate  (cytosol)
Subsystem: Teichoic acid biosynthesis

1. D-arabinose-5-phosphate aldose-ketose-isomerase, EC 5.3.1.13
   D-Ribulose5-phosphate -> D-Arabinose5-phosphate  (cytosol)
Subsystem: superpathway of (Kdo)2-lipid A biosynthesis

1. Methanethiol:oxygen oxidoreductase, EC 1.8.3.4
   H2O2 + Formaldehyde + H+ + H2S -> H2O + O2 + MTTL  (cytosol)
Subsystem: Sulfur metabolism

1. Stearoyl-CoA hydrolase, EC 3.1.2.2
   H2O + strcoa -> CoA + H+ + ocdca  (cytosol)
Subsystem: Biosynthesis of unsaturated fatty acids

1. D1-pyrroline-5-carboxylate dehydrogenase, mitochondrial
   NADPH + L-Glutamate + 2 H+ -> H2O + NADP + L-Glutamate5-semialdehyde  (cytosol)
Subsystem: Proline Metabolism